Lipoate biosynthesis in Fibrella ES10-3-2-2

Genome GCF_002108455.1 (Bacteroidota); 2 of 3 orthologous groups present.

- LipA, Lipoate synthase (COG0320; EC 2.8.1.8): A6C57_RS16770 (WP_085413212.1, 292 aa)
- LipB, Lipoate-protein ligase B (COG0321; EC 2.3.1.181): A6C57_RS08825 (WP_085411771.1, 238 aa)
Not found in this genome: LplA (COG0095)
